# Pinene, camphor and geraniol degradation - Burkholderia arboris
KEGG pathway bari00907
Organism: Burkholderia arboris (Prokaryotes > Bacteria > Betaproteobacteria > Burkholderia)
Genes are placed on KEGG's reference pathway by orthology. The organism may not use every step.
Class: Metabolism > Metabolism of terpenoids and polyketides

[Reactions]
3-Hydroxy-3-(4-methylpent-3-en-1-yl)glutaryl-CoA => 7-Methyl-3-oxo-6-octenoyl-CoA. 3-Hydroxy-3-(4-methylpent-3-en-1-yl)glutaryl-CoA <=> 7-Methyl-3-oxo-6-octenoyl-CoA + Acetate (R08090, EC 4.1.3.4). Catalysed by hydroxymethylglutaryl-CoA lyase: NLX30_09825, NLX30_17040.
7-Methyl-3-oxo-6-octenoyl-CoA => 5-Methylhex-4-enoyl-CoA. 7-Methyl-3-oxo-6-octenoyl-CoA + CoA <=> 5-Methylhex-4-enoyl-CoA + Acetyl-CoA (R08091, EC 2.3.1.16). Catalysed by acetyl-CoA acyltransferase: NLX30_11170, NLX30_15780, NLX30_30075, NLX30_30105.
(2E)-5-Methylhexa-2,4-dienoyl-CoA => 3-Hydroxy-5-methylhex-4-enoyl-CoA. (2E)-5-Methylhexa-2,4-dienoyl-CoA + H2O <=> 3-Hydroxy-5-methylhex-4-enoyl-CoA (R08093, EC 4.2.1.17). Catalysed by enoyl-CoA hydratase: NLX30_02555.
5-Methyl-3-oxo-4-hexenoyl-CoA => 3-Methylcrotonyl-CoA. 5-Methyl-3-oxo-4-hexenoyl-CoA + CoA <=> 3-Methylcrotonyl-CoA + Acetyl-CoA (R08095, EC 2.3.1.16). Catalysed by acetyl-CoA acyltransferase: NLX30_11170, NLX30_15780, NLX30_30075, NLX30_30105.
cis-2-Methyl-5-isopropylhexa-2,5-dienoyl-CoA => 3-Hydroxy-2,6-dimethyl-5-methylene-heptanoyl-CoA. cis-2-Methyl-5-isopropylhexa-2,5-dienoyl-CoA + H2O <=> 3-Hydroxy-2,6-dimethyl-5-methylene-heptanoyl-CoA (R06411, EC 4.2.1.17). Catalysed by enoyl-CoA hydratase: NLX30_02555.
trans-2-Methyl-5-isopropylhexa-2,5-dienoyl-CoA => 3-Hydroxy-2,6-dimethyl-5-methylene-heptanoyl-CoA. trans-2-Methyl-5-isopropylhexa-2,5-dienoyl-CoA + H2O <=> 3-Hydroxy-2,6-dimethyl-5-methylene-heptanoyl-CoA (R06412, EC 4.2.1.17). Catalysed by enoyl-CoA hydratase: NLX30_02555.
